Glycerol degradation via glycerol kinase pathway in Gossypium klotzschianum

Class: Polyol metabolism. Proteins placed by automatic annotation (unreviewed entries).

Sub-pathway: sn-glycerol 3-phosphate from glycerol
Step 1 of 1: glycerol kinase (EC 2.7.1.30). Genes: Goklo_006438 (A0A7J8VHJ4)
  glycerol + ATP = sn-glycerol 3-phosphate + ADP + H(+) [RHEA:21644]
